A KEGG organism pathway
Organism: Kwoniella pini (Eukaryotes > Fungi > Basidiomycetes > Tremellomycetes)
The steps and any description are KEGG's general ones. This genome's genes are matched to them by orthology.

Reaction sequence 1 (genes listed for only part of it)
(1) CO2 + D-Ribulose 1,5-bisphosphate => 3-Phospho-D-glycerate. Reaction R00024. No gene is listed for this step.
(2) 3-Phospho-D-glycerate => 3-Phospho-D-glyceroyl phosphate. ATP + 3-Phospho-D-glycerate <=> ADP + 3-Phospho-D-glyceroyl phosphate (R01512, EC 2.7.2.3). Catalysed by phosphoglycerate kinase: I206_105403 (30172060).
(3) 3-Phospho-D-glyceroyl phosphate => D-Glyceraldehyde 3-phosphate. D-Glyceraldehyde 3-phosphate + Orthophosphate + NAD+ <=> 3-Phospho-D-glyceroyl phosphate + NADH + H+ (R01061, EC 1.2.1.12). Catalysed by glyceraldehyde 3-phosphate dehydrogenase (phosphorylating): I206_107197 (30173627), I206_102178 (30175097).
(4) D-Glyceraldehyde 3-phosphate <=> Glycerone phosphate (R01015, EC 5.3.1.1). Catalysed by triosephosphate isomerase (TIM): I206_105679 (30171788).
(5) D-Glyceraldehyde 3-phosphate + Glycerone phosphate => D-Fructose 1,6-bisphosphate. D-Fructose 1,6-bisphosphate <=> Glycerone phosphate + D-Glyceraldehyde 3-phosphate (R01068, EC 4.1.2.13). Catalysed by fructose-bisphosphate aldolase, class II: I206_103665 (30169703), I206_106581 (30175897).
(6) D-Fructose 1,6-bisphosphate => D-Fructose 6-phosphate. D-Fructose 1,6-bisphosphate + H2O <=> D-Fructose 6-phosphate + Orthophosphate (R00762, EC 3.1.3.11). Catalysed by fructose-1,6-bisphosphatase I: I206_104346 (30172445).
(7) D-Fructose 6-phosphate + D-Glyceraldehyde 3-phosphate <=> D-Erythrose 4-phosphate + D-Xylulose 5-phosphate (R01067, EC 2.2.1.1). Catalysed by transketolase: I206_101699 (30174701).
(8) D-Erythrose 4-phosphate + Glycerone phosphate => Sedoheptulose 1,7-bisphosphate. Sedoheptulose 1,7-bisphosphate <=> Glycerone phosphate + D-Erythrose 4-phosphate (R01829, EC 4.1.2.13). Catalysed by fructose-bisphosphate aldolase, class II: I206_103665, I206_106581.
(9) From the product of step 7: D-Erythrose 4-phosphate + D-Fructose 6-phosphate => Sedoheptulose 7-phosphate + D-Glyceraldehyde 3-phosphate. Sedoheptulose 7-phosphate + D-Glyceraldehyde 3-phosphate <=> D-Erythrose 4-phosphate + D-Fructose 6-phosphate (R08575, EC 2.2.1.2). Catalysed by transaldolase: I206_100910 (30168785), I206_103087 (30170278).
(10) From the product of step 8: Sedoheptulose 1,7-bisphosphate => Sedoheptulose 7-phosphate. Reaction R01845. No gene is listed for this step.
(11) Sedoheptulose 7-phosphate + D-Glyceraldehyde 3-phosphate <=> D-Ribose 5-phosphate + D-Xylulose 5-phosphate (R01641, EC 2.2.1.1). Catalysed by transketolase: I206_101699.
(12) D-Ribose 5-phosphate <=> D-Ribulose 5-phosphate (R01056, EC 5.3.1.6). Catalysed by ribose 5-phosphate isomerase A: I206_101475 (30174921); ribose 5-phosphate isomerase B: I206_106573 (30175905).
(13) From the product of step 11: D-Xylulose 5-phosphate => D-Ribulose 5-phosphate. D-Ribulose 5-phosphate <=> D-Xylulose 5-phosphate (R01529, EC 5.1.3.1). Catalysed by ribulose-phosphate 3-epimerase: I206_106558 (30175920).
(14) D-Ribulose 5-phosphate => D-Ribulose 1,5-bisphosphate. Reaction R01523. No gene is listed for this step.

Reaction sequence 2 (genes listed for only part of it)
(1) Phosphoenolpyruvate => Oxaloacetate. Reaction R00345. No gene is listed for this step.
(2) Oxaloacetate <=> L-Aspartate. L-Aspartate + 2-Oxoglutarate <=> Oxaloacetate + L-Glutamate (R00355, EC 2.6.1.1). Catalysed by aspartate aminotransferase, cytoplasmic: I206_106307 (30175478); aspartate aminotransferase, mitochondrial: I206_106733 (30175748), I206_106720 (30175760).
(3) L-Aspartate <=> Oxaloacetate. Reaction R00355 (I206_106307, I206_106733, I206_106720), as in step 2 of reaction sequence 2.
(4) Oxaloacetate => Phosphoenolpyruvate. ATP + Oxaloacetate <=> ADP + Phosphoenolpyruvate + CO2 (R00341, EC 4.1.1.49). Catalysed by phosphoenolpyruvate carboxykinase (ATP): I206_105955 (30173147).

Further reactions
- Oxaloacetate => (S)-Malate. (S)-Malate + NAD+ <=> Oxaloacetate + NADH + H+ (R00342, EC 1.1.1.37). Catalysed by malate dehydrogenase: I206_107630 (30174332), I206_107690 (30174393).
- Pyruvate <=> L-Alanine. L-Alanine + 2-Oxoglutarate <=> Pyruvate + L-Glutamate (R00258, EC 2.6.1.2). Catalysed by alanine transaminase: I206_105247 (30172213).
- (S)-Malate <=> Pyruvate + CO2. (S)-Malate + NADP+ <=> Pyruvate + CO2 + NADPH + H+ (R00216, EC 1.1.1.40). Catalysed by malate dehydrogenase (oxaloacetate-decarboxylating)(NADP+): I206_105000 (30170908).

This pathway is Carbon fixation in photosynthetic organisms - Kwoniella pini.
KEGG pathway kpin00710
Class: Metabolism > Energy metabolism
